# Vesicle trafficking > exocytic trafficking > secretory vesicle trafficking > ECHIDNA-YIP trafficking complex

Organism: Setaria viridis
Source: MapMan bin assignment (PLAZA 5.0)

Vesicle trafficking > exocytic trafficking > secretory vesicle trafficking > ECHIDNA-YIP trafficking complex > component ECHIDNA (2):
- LOC117859256 (Golgi apparatus membrane protein-like protein ECHIDNA)
- LOC117863847 (Golgi apparatus membrane protein-like protein ECHIDNA)

Vesicle trafficking > exocytic trafficking > secretory vesicle trafficking > ECHIDNA-YIP trafficking complex > component YIP4 (2):
LOC117850955, LOC117856042

Vesicle trafficking > exocytic trafficking > secretory vesicle trafficking > ECHIDNA-YIP trafficking complex > component YIP5 (1):
- LOC117856769 (uncharacterized LOC117856769)

Identifier: 22.5.3.2
Parent bin: Vesicle trafficking > exocytic trafficking > secretory vesicle trafficking
Child terms with annotated genes: Vesicle trafficking > exocytic trafficking > secretory vesicle trafficking > ECHIDNA-YIP trafficking complex > component ECHIDNA (2); Vesicle trafficking > exocytic trafficking > secretory vesicle trafficking > ECHIDNA-YIP trafficking complex > component YIP4 (2); Vesicle trafficking > exocytic trafficking > secretory vesicle trafficking > ECHIDNA-YIP trafficking complex > component YIP5 (1)
